Penicillin and cephalosporin biosynthesis - Hydrogenophaga crassostreae
KEGG pathway hyl00311
Organism: Hydrogenophaga crassostreae (Prokaryotes > Bacteria > Betaproteobacteria > Hydrogenophaga)
The steps and any description are KEGG's general ones. This genome's genes are matched to them by orthology.
Only part of this genome's gene assignments is listed here.
Class: Metabolism > Biosynthesis of other secondary metabolites

Penicillins (Penams) and cephalosporins (cephems) are beta-lactam antibiotics containing 6-aminopenicillanate (6-APA) and 7-aminocephalosporanate (7-ACA) nuclei, respectively. 6-APA and 7-ACA are key intermediates for a variety of semisynthetic penicillin and cephalosporin derivatives. Penicillins are produced only by fungi, while cephalosporins (including cephamycins) are produced by fungi and bacteria. Both antibiotics are synthesized from L-2-aminoadipate, L-cysteine and L-valine through a common pathway. It starts with the condensation of these three amino acids by the non-ribosomal peptide synthetase to form the tripeptide delta-(L-2-aminoadipyl)-L-cysteinyl-D-valine (ACV). The linear ACV tripeptide is then converted to bicyclic isopenicillin N by isopenicillin N synthase, in which the beta-lactam ring is formed. Isopenicillin N is the branch point of penicillin and cephalosporin pathways.

Reactions
  Penicillin => 6-Aminopenicillanate. Penicillin + H2O <=> Carboxylate + 6-Aminopenicillanate (R02170, EC 3.5.1.11). Catalysed by penicillin G amidase: LPB072_11750.
